L-cysteine biosynthesis in Flavobacterium cutihirudinis

Class: Amino-acid biosynthesis. Proteins placed by automatic annotation (unreviewed entries).

Sub-pathway: L-cysteine from L-serine
Step 2 of 2: cysteine synthase (EC 2.5.1.47). Genes: BD847_0445 (A0A3D9FZX6)
  O-acetyl-L-serine + hydrogen sulfide = L-cysteine + acetate [RHEA:14829]
